# Pentose phosphate pathway - Nocardioides anomalus
KEGG pathway nano00030
Organism: Nocardioides anomalus (Prokaryotes > Bacteria > Actinomycetota > Nocardioides)
Genes are placed on KEGG's reference pathway by orthology. The organism may not use every step.
Only part of this genome's gene assignments is listed here.
Class: Metabolism > Carbohydrate metabolism

Pentose phosphate pathway (Pentose phosphate cycle) (module M00004, complete in this genome):
1. beta-D-Glucose 6-phosphate => D-Glucono-1,5-lactone 6-phosphate. beta-D-Glucose 6-phosphate + NADP+ <=> D-Glucono-1,5-lactone 6-phosphate + NADPH + H+ (R02736, EC 1.1.1.363, 1.1.1.49). Catalysed by glucose-6-phosphate 1-dehydrogenase: zwf (G5V58_04315), G5V58_08850, G5V58_10265, zwf (G5V58_23635). Alternatively: beta-D-Glucose 6-phosphate + NAD+ <=> D-Glucono-1,5-lactone 6-phosphate + NADH + H+ (R10907, EC 1.1.1.363). Catalysed by glucose-6-phosphate 1-dehydrogenase: zwf, G5V58_08850, G5V58_10265.
2. D-Glucono-1,5-lactone 6-phosphate => 6-Phospho-D-gluconate. D-Glucono-1,5-lactone 6-phosphate + H2O <=> 6-Phospho-D-gluconate (R02035, EC 3.1.1.31). Catalysed by 6-phosphogluconolactonase: pgl (G5V58_10255).
3. 6-Phospho-D-gluconate => D-Ribulose 5-phosphate. 6-Phospho-D-gluconate + NADP+ <=> D-Ribulose 5-phosphate + CO2 + NADPH + H+ (R01528, EC 1.1.1.44). Catalysed by 6-phosphogluconate dehydrogenase: gndA (G5V58_18250), gnd (G5V58_22900). Alternatively: 6-Phospho-D-gluconate + NAD+ <=> D-Ribulose 5-phosphate + CO2 + NADH + H+ (R10221, EC 1.1.1.343). Catalysed by 6-phosphogluconate dehydrogenase: gndA, gnd.
4. D-Ribulose 5-phosphate <=> D-Xylulose 5-phosphate (R01529, EC 5.1.3.1). Catalysed by ribulose-phosphate 3-epimerase: rpe (G5V58_12415).
5. From the product of step 3: D-Ribulose 5-phosphate <=> D-Ribose 5-phosphate. D-Ribose 5-phosphate <=> D-Ribulose 5-phosphate (R01056, EC 5.3.1.6). Catalysed by ribose 5-phosphate isomerase B: G5V58_04735.
6. D-Ribose 5-phosphate + D-Xylulose 5-phosphate <=> Sedoheptulose 7-phosphate + D-Glyceraldehyde 3-phosphate. Sedoheptulose 7-phosphate + D-Glyceraldehyde 3-phosphate <=> D-Ribose 5-phosphate + D-Xylulose 5-phosphate (R01641, EC 2.2.1.1). Catalysed by transketolase: G5V58_10280.
7. Sedoheptulose 7-phosphate + D-Glyceraldehyde 3-phosphate <=> D-Erythrose 4-phosphate + D-Fructose 6-phosphate (R08575, EC 2.2.1.2). Catalysed by transaldolase: tal (G5V58_10275), G5V58_20160.
8. D-Erythrose 4-phosphate + D-Xylulose 5-phosphate <=> D-Fructose 6-phosphate + D-Glyceraldehyde 3-phosphate. D-Fructose 6-phosphate + D-Glyceraldehyde 3-phosphate <=> D-Erythrose 4-phosphate + D-Xylulose 5-phosphate (R01067, EC 2.2.1.1). Catalysed by transketolase: G5V58_10280.
9. D-Fructose 6-phosphate <=> alpha-D-Glucose 6-phosphate. alpha-D-Glucose 6-phosphate <=> D-Fructose 6-phosphate (R13199, EC 5.3.1.9). Catalysed by glucose-6-phosphate isomerase: pgi (G5V58_10270).
10. alpha-D-Glucose 6-phosphate <=> beta-D-Glucose 6-phosphate (R02739, EC 5.3.1.9). Catalysed by glucose-6-phosphate isomerase: pgi.

Formaldehyde assimilation, ribulose monophosphate pathway (module M00345, partly present):
1. D-Ribulose 5-phosphate + Formaldehyde <=> D-arabino-Hex-3-ulose 6-phosphate. Reaction R05338.
2. D-arabino-Hex-3-ulose 6-phosphate <=> D-Fructose 6-phosphate. Reaction R05339.
3. D-Fructose 6-phosphate => D-Fructose 1,6-bisphosphate. ATP + D-Fructose 6-phosphate <=> ADP + D-Fructose 1,6-bisphosphate (R00756, EC 2.7.1.11). Catalysed by ATP-dependent phosphofructokinase / diphosphate-dependent phosphofructokinase: G5V58_06995.
4. D-Fructose 1,6-bisphosphate <=> D-Glyceraldehyde 3-phosphate. D-Fructose 1,6-bisphosphate <=> Glycerone phosphate + D-Glyceraldehyde 3-phosphate (R01068, EC 4.1.2.13). Catalysed by fructose-bisphosphate aldolase, class II: fbaA (G5V58_20460).

Further reactions:
* D-Ribose 5-phosphate <=> 5-Phospho-alpha-D-ribose 1-diphosphate. ATP + D-Ribose 5-phosphate <=> AMP + 5-Phospho-alpha-D-ribose 1-diphosphate (R01049, EC 2.7.6.1). Catalysed by ribose-phosphate pyrophosphokinase: G5V58_03465, G5V58_17990.
* D-Fructose 6-phosphate <=> D-Fructose 1,6-bisphosphate. Diphosphate + D-Fructose 6-phosphate <=> Orthophosphate + D-Fructose 1,6-bisphosphate (R00764, EC 2.7.1.90). Catalysed by ATP-dependent phosphofructokinase / diphosphate-dependent phosphofructokinase: G5V58_06995.
* D-Fructose 1,6-bisphosphate => D-Fructose 6-phosphate. D-Fructose 1,6-bisphosphate + H2O <=> D-Fructose 6-phosphate + Orthophosphate (R00762, EC 3.1.3.11). Catalysed by fructose-1,6-bisphosphatase II: glpX (G5V58_17285).
* alpha-D-Glucose 6-phosphate <=> beta-D-Fructose 6-phosphate (R02740, EC 5.3.1.9). Catalysed by glucose-6-phosphate isomerase: pgi.
* D-Gluconic acid => 6-Phospho-D-gluconate. ATP + D-Gluconic acid <=> ADP + 6-Phospho-D-gluconate (R01737, EC 2.7.1.12). Catalysed by gluconokinase: G5V58_01120.
* D-Ribose <=> D-Ribose 5-phosphate. ATP + D-Ribose <=> ADP + D-Ribose 5-phosphate (R01051, EC 2.7.1.15). Catalysed by ribokinase: G5V58_11710.
* alpha-D-Ribose 1-phosphate <=> D-Ribose 5-phosphate (R01057, EC 5.4.2.2). Catalysed by phosphoglucomutase: G5V58_24040.
* 2-Deoxy-D-ribose 5-phosphate <=> D-Glyceraldehyde 3-phosphate. 2-Deoxy-D-ribose 5-phosphate <=> D-Glyceraldehyde 3-phosphate + Acetaldehyde (R01066, EC 4.1.2.4). Catalysed by deoxyribose-phosphate aldolase: deoC (G5V58_16185).
* Deoxyribose <=> 2-Deoxy-D-ribose 5-phosphate. 2-Deoxy-D-ribose 5-phosphate + ADP <=> Deoxyribose + ATP (R02750, EC 2.7.1.15). Catalysed by ribokinase: G5V58_11710.

Modules complete in this genome:
* Pentose phosphate pathway (Pentose phosphate cycle) (M00004)
* PRPP biosynthesis, ribose-5P => PRPP (M00005)
* Pentose phosphate pathway, oxidative phase, glucose-6P => ribulose-5P (M00006)
* Pentose phosphate pathway, non-oxidative phase, fructose-6P => ribose-5P (M00007)
